7,8-dihydroneopterin triphosphate biosynthesis in Paramesorhizobium deserti

Class: Cofactor biosynthesis. Proteins placed by automatic annotation (unreviewed entries).

Sub-pathway: 7,8-dihydroneopterin triphosphate from GTP
Step 1 of 1: GTP cyclohydrolase I (EC 3.5.4.16). Genes: folE (ATN84_08405, A0A135HW67)
  GTP + H2O = 7,8-dihydroneopterin 3'-triphosphate + formate + H(+) [RHEA:17473]
